One subsystem of EMBL GEMs Chryseobacterium soldanellicola DSM 17072, a genome-scale metabolic model of Chryseobacterium soldanellicola DSM 17072: 101 reactions and 34 genes.
The model file names no subsystems; reactions are grouped by the subsystem or pathway that their identifiers have in BiGG, VMH, KEGG or MetaCyc, so a group may be only a fragment of its pathway.

reaction | equation | compartment | EC | gene rule | PMID
3-oxoacyl-[acyl-carrier-protein] reductase (n-C4:0) | Acetoacetyl-ACP + H+ + NADPH ⇌ (3R)-3-Hydroxyacyl-[acyl-carrier protein] + NADP+ | cytosol | 1.1.1.100 | WP_089755202.1 or WP_089756488.1 | -
3-hydroxyacyl-[acyl-carrier-protein] dehydratase (n-C4:0) | (3R)-3-Hydroxyacyl-[acyl-carrier protein] → But-2-enoyl-[acyl-carrier protein] + H2O | cytosol | 4.2.1.58 | - | -
Enoyl-[acyl-carrier-protein] reductase (NADH) (n-C4:0) | But-2-enoyl-[acyl-carrier protein] + H+ + NADH → Butyryl-ACP (n-C4:0ACP) + NAD+ | cytosol | 2.3.1.- | WP_089757208.1 | -
3-oxoacyl-[acyl-carrier-protein] synthase (n-C6:0) | Butyryl-ACP (n-C4:0ACP) + H+ + Malonyl-[acyl-carrier protein] → 3-Oxohexanoyl-[acyl-carrier protein] + Acyl carrier protein + CO2 | cytosol | 2.3.1.86 | WP_089754964.1 or WP_089755479.1 or WP_089755494.1 or WP_089755719.1 or WP_089756280.1 or WP_089756653.1 | -
3-oxoacyl-[acyl-carrier-protein] reductase (n-C6:0) | 3-Oxohexanoyl-[acyl-carrier protein] + H+ + NADPH ⇌ (R)-3-Hydroxyhexanoyl-[acyl-carrier protein] + NADP+ | cytosol | 2.3.1.86 | WP_089755202.1 or WP_089756488.1 | -
3-hydroxyacyl-[acyl-carrier-protein] dehydratase (n-C6:0) | (R)-3-Hydroxyhexanoyl-[acyl-carrier protein] → H2O + Trans-Hex-2-enoyl-[acyl-carrier protein] | cytosol | 4.2.1.59 | - | -
Enoyl-[acyl-carrier-protein] reductase (NADH) (n-C6:0) | H+ + NADH + Trans-Hex-2-enoyl-[acyl-carrier protein] → Hexanoyl-ACP (n-C6:0ACP) + NAD+ | cytosol | 2.3.1.- | WP_089757208.1 | -
3-oxoacyl-[acyl-carrier-protein] synthase (n-C8:0) | H+ + Hexanoyl-ACP (n-C6:0ACP) + Malonyl-[acyl-carrier protein] → 3-Oxooctanoyl-[acyl-carrier protein] + Acyl carrier protein + CO2 | cytosol | 2.3.1.86 | WP_089754964.1 or WP_089755479.1 or WP_089755494.1 or WP_089755719.1 or WP_089756280.1 or WP_089756653.1 | -
3-oxoacyl-[acyl-carrier-protein] reductase (n-C8:0) | 3-Oxooctanoyl-[acyl-carrier protein] + H+ + NADPH ⇌ (R)-3-Hydroxyoctanoyl-[acyl-carrier protein] + NADP+ | cytosol | 2.3.1.86 | WP_089755202.1 or WP_089756488.1 | -
3-hydroxyacyl-[acyl-carrier-protein] dehydratase (n-C8:0) | (R)-3-Hydroxyoctanoyl-[acyl-carrier protein] → H2O + Trans-Oct-2-enoyl-[acyl-carrier protein] | cytosol | 4.2.1.59 | - | -
Enoyl-[acyl-carrier-protein] reductase (NADH) (n-C8:0) | H+ + NADH + Trans-Oct-2-enoyl-[acyl-carrier protein] → NAD+ + Octanoyl-ACP (n-C8:0ACP) | cytosol | 2.3.1.- | WP_089757208.1 | -
3-oxoacyl-[acyl-carrier-protein] synthase (n-C10:0) | H+ + Malonyl-[acyl-carrier protein] + Octanoyl-ACP (n-C8:0ACP) → 3-Oxodecanoyl-[acyl-carrier protein] + Acyl carrier protein + CO2 | cytosol | 2.3.1.86 | WP_089754964.1 or WP_089755479.1 or WP_089755494.1 or WP_089755719.1 or WP_089756280.1 or WP_089756653.1 | -
3-oxoacyl-[acyl-carrier-protein] reductase (n-C10:0) | 3-Oxodecanoyl-[acyl-carrier protein] + H+ + NADPH ⇌ (R)-3-Hydroxydecanoyl-[acyl-carrier protein] + NADP+ | cytosol | 2.3.1.86 | WP_089755202.1 or WP_089756488.1 | -
3-hydroxyacyl-[acyl-carrier-protein] dehydratase (n-C10:0) | (R)-3-Hydroxydecanoyl-[acyl-carrier protein] → H2O + Trans-Dec-2-enoyl-[acyl-carrier protein] | cytosol | 4.2.1.59 | - | -
Enoyl-[acyl-carrier-protein] reductase (NADH) (n-C10:0) | H+ + NADH + Trans-Dec-2-enoyl-[acyl-carrier protein] → Decanoyl-ACP (n-C10:0ACP) + NAD+ | cytosol | 2.3.1.- | WP_089757208.1 | -
3-oxoacyl-[acyl-carrier-protein] synthase (n-C12:0) | Decanoyl-ACP (n-C10:0ACP) + H+ + Malonyl-[acyl-carrier protein] → 3-Oxododecanoyl-[acyl-carrier protein] + Acyl carrier protein + CO2 | cytosol | 2.3.1.86 | WP_089754964.1 or WP_089755479.1 or WP_089755494.1 or WP_089755719.1 or WP_089756280.1 or WP_089756653.1 | -
3-oxoacyl-[acyl-carrier-protein] reductase (n-C12:0) | 3-Oxododecanoyl-[acyl-carrier protein] + H+ + NADPH ⇌ (R)-3-Hydroxydodecanoyl-[acyl-carrier protein] + NADP+ | cytosol | 2.3.1.86 | WP_089755202.1 or WP_089756488.1 | -
3-hydroxyacyl-[acyl-carrier-protein] dehydratase (n-C12:0) | (R)-3-Hydroxydodecanoyl-[acyl-carrier protein] → H2O + Trans-Dodec-2-enoyl-[acyl-carrier protein] | cytosol | 4.2.1.59 | - | -
Enoyl-[acyl-carrier-protein] reductase (NADH) (n-C12:0) | H+ + NADH + Trans-Dodec-2-enoyl-[acyl-carrier protein] → Dodecanoyl-ACP (n-C12:0ACP) + NAD+ | cytosol | 2.3.1.- | WP_089757208.1 | -
3-oxoacyl-[acyl-carrier-protein] synthase (n-C14:0) | Dodecanoyl-ACP (n-C12:0ACP) + H+ + Malonyl-[acyl-carrier protein] → 3-Oxotetradecanoyl-[acyl-carrier protein] + Acyl carrier protein + CO2 | cytosol | 2.3.1.86 | WP_089754964.1 or WP_089755479.1 or WP_089755494.1 or WP_089755719.1 or WP_089756280.1 or WP_089756653.1 | -
3-oxoacyl-[acyl-carrier-protein] reductase (n-C14:0) | 3-Oxotetradecanoyl-[acyl-carrier protein] + H+ + NADPH ⇌ (R)-3-Hydroxytetradecanoyl-[acyl-carrier protein] + NADP+ | cytosol | 2.3.1.86 | WP_089755202.1 or WP_089756488.1 | -
3-hydroxyacyl-[acyl-carrier-protein] dehydratase (n-C14:0) | (R)-3-Hydroxytetradecanoyl-[acyl-carrier protein] → H2O + Trans-Tetradec-2-enoyl-[acyl-carrier protein] | cytosol | 4.2.1.59 | - | -
Enoyl-[acyl-carrier-protein] reductase (NADH) (n-C14:0) | H+ + NADH + Trans-Tetradec-2-enoyl-[acyl-carrier protein] → Myristoyl-ACP (n-C14:0ACP) + NAD+ | cytosol | 2.3.1.- | WP_089757208.1 | -
3-oxoacyl-[acyl-carrier-protein] synthase (n-C16:0) | H+ + Malonyl-[acyl-carrier protein] + Myristoyl-ACP (n-C14:0ACP) → 3-Oxohexadecanoyl-[acyl-carrier protein] + Acyl carrier protein + CO2 | cytosol | 2.3.1.86 | WP_089754964.1 or WP_089755479.1 or WP_089755494.1 or WP_089755719.1 or WP_089756280.1 or WP_089756653.1 | -
3-oxoacyl-[acyl-carrier-protein] reductase (n-C16:0) | 3-Oxohexadecanoyl-[acyl-carrier protein] + H+ + NADPH ⇌ R-3-hydroxypalmitoyl-[acyl-carrier protein] + NADP+ | cytosol | 2.3.1.86 | WP_089755202.1 or WP_089756488.1 | -
3-hydroxyacyl-[acyl-carrier-protein] dehydratase (n-C16:0) | R-3-hydroxypalmitoyl-[acyl-carrier protein] → H2O + Trans-Hexadec-2-enoyl-[acyl-carrier protein] | cytosol | 4.2.1.59 | - | -
Enoyl-[acyl-carrier-protein] reductase (NADH) (n-C16:0) | H+ + NADH + Trans-Hexadec-2-enoyl-[acyl-carrier protein] → NAD+ + Palmitoyl-ACP (n-C16:0ACP) | cytosol | 1.3.1.9 | WP_089757208.1 | -
3-oxoacyl-[acyl-carrier-protein] synthase (n-C18:0) | H+ + Malonyl-[acyl-carrier protein] + Palmitoyl-ACP (n-C16:0ACP) → 3-Oxooctadecanoyl-[acyl-carrier protein] + Acyl carrier protein + CO2 | cytosol | 2.3.1.41 | WP_089754964.1 or WP_089755479.1 or WP_089755494.1 or WP_089755719.1 or WP_089756280.1 or WP_089756653.1 | -
3-oxoacyl-[acyl-carrier-protein] reductase (n-C18:0) | 3-Oxooctadecanoyl-[acyl-carrier protein] + H+ + NADPH ⇌ (R)-3-Hydroxyoctadecanoyl-[acyl-carrier protein] + NADP+ | cytosol | 1.1.1.100 | WP_089755202.1 or WP_089756488.1 | -
3-hydroxyacyl-[acyl-carrier-protein] dehydratase (n-C18:0) | (R)-3-Hydroxyoctadecanoyl-[acyl-carrier protein] → H2O + Trans-octadec-2-enoyl-[acyl-carrier protein] | cytosol | 4.2.1.61 | - | -
Enoyl-[acyl-carrier-protein] reductase (NADH) (n-C18:0) | H+ + NADH + Trans-octadec-2-enoyl-[acyl-carrier protein] → NAD+ + Octadecanoyl-ACP (n-C18:0ACP) | cytosol | 1.3.1.9 | WP_089757208.1 | -
Enoyl-[acyl-carrier-protein] reductase (NADPH) (n-C18:0) | H+ + NADPH + Trans-octadec-2-enoyl-[acyl-carrier protein] → NADP+ + Octadecanoyl-ACP (n-C18:0ACP) | cytosol | 1.3.1.10 | WP_089757208.1 | -
Acyl-[acyl-carrier-protein] synthetase (n-C14:0) | Acyl carrier protein + ATP + Tetradecanoate (n-C14:0) → AMP + Myristoyl-ACP (n-C14:0ACP) + Diphosphate | cytosol | 6.2.1.20 | - | -
Enoyl-[acyl-carrier-protein] reductase (NADPH) (n-C16:0) | H+ + NADPH + Trans-Hexadec-2-enoyl-[acyl-carrier protein] → NADP+ + Palmitoyl-ACP (n-C16:0ACP) | cytosol | 1.3.1.10 | WP_089757208.1 | -
Enoyl-[acyl-carrier-protein] reductase (NADPH) (n-C14:0) | H+ + NADPH + Trans-Tetradec-2-enoyl-[acyl-carrier protein] → Myristoyl-ACP (n-C14:0ACP) + NADP+ | cytosol | 2.3.1.86 | WP_089757208.1 | -
Enoyl-[acyl-carrier-protein] reductase (NADPH) (n-C12:0) | H+ + NADPH + Trans-Dodec-2-enoyl-[acyl-carrier protein] → Dodecanoyl-ACP (n-C12:0ACP) + NADP+ | cytosol | 2.3.1.86 | WP_089757208.1 | -
Enoyl-[acyl-carrier-protein] reductase (NADPH) (n-C10:0) | H+ + NADPH + Trans-Dec-2-enoyl-[acyl-carrier protein] → Decanoyl-ACP (n-C10:0ACP) + NADP+ | cytosol | 2.3.1.86 | WP_089757208.1 | -
Trans-2-decenoyl-ACP isomerase | Trans-Dec-2-enoyl-[acyl-carrier protein] ⇌ Cis-dec-3-enoyl-[acyl-carrier protein] (n-C10:1) | cytosol | - | - | -
3-oxoacyl-[acyl-carrier-protein] synthase (n-C12:1) | Cis-dec-3-enoyl-[acyl-carrier protein] (n-C10:1) + H+ + Malonyl-[acyl-carrier protein] → 3-oxo-cis-dodec-5-enoyl-[acyl-carrier protein] + Acyl carrier protein + CO2 | cytosol | 2.3.1.41 | WP_089754964.1 or WP_089755479.1 or WP_089755494.1 or WP_089755719.1 or WP_089756653.1 | -
3-oxoacyl-[acyl-carrier-protein] reductase (n-C12:1) | 3-oxo-cis-dodec-5-enoyl-[acyl-carrier protein] + H+ + NADPH → (R)-3-hydroxy-cis-dodec-5-enoyl-[acyl-carrier protein] + NADP+ | cytosol | 1.1.1.100 | WP_089755202.1 or WP_089756488.1 | -
3-hydroxyacyl-[acyl-carrier-protein] dehydratase (n-C12:1) | (R)-3-hydroxy-cis-dodec-5-enoyl-[acyl-carrier protein] → H2O + Trans-3-cis-5-dodecenoyl-[acyl-carrier protein] | cytosol | 4.2.1.61 | - | -
Enoyl-[acyl-carrier-protein] reductase (NADH) (n-C12:1) | H+ + NADH + Trans-3-cis-5-dodecenoyl-[acyl-carrier protein] → Cis-dodec-5-enoyl-[acyl-carrier protein] (n-C12:1) + NAD+ | cytosol | 1.3.1.9 | WP_089757208.1 | -
3-oxoacyl-[acyl-carrier-protein] synthase (n-C14:1) | Cis-dodec-5-enoyl-[acyl-carrier protein] (n-C12:1) + H+ + Malonyl-[acyl-carrier protein] → 3-oxo-cis-myristol-7-eoyl-[acyl-carrier protein] + Acyl carrier protein + CO2 | cytosol | 2.3.1.41 | WP_089754964.1 or WP_089755479.1 or WP_089755494.1 or WP_089755719.1 or WP_089756653.1 | -
3-oxoacyl-[acyl-carrier-protein] reductase (n-C14:1) | 3-oxo-cis-myristol-7-eoyl-[acyl-carrier protein] + H+ + NADPH → (R)-3-hydroxy-cis-myristol-7-eoyl-[acyl-carrier protein] + NADP+ | cytosol | 1.1.1.100 | WP_089755202.1 or WP_089756488.1 | -
3-hydroxyacyl-[acyl-carrier-protein] dehydratase (n-C14:1) | (R)-3-hydroxy-cis-myristol-7-eoyl-[acyl-carrier protein] → H2O + Trans-3-cis-7-myristoleoyl-[acyl-carrier protein] | cytosol | 4.2.1.61 | - | -
Enoyl-[acyl-carrier-protein] reductase (NADH) (n-C14:1) | H+ + NADH + Trans-3-cis-7-myristoleoyl-[acyl-carrier protein] → NAD+ + Cis-tetradec-7-enoyl-[acyl-carrier protein] (n-C14:1) | cytosol | 1.3.1.9 | WP_089757208.1 | -
3-oxoacyl-[acyl-carrier-protein] synthase (n-C16:1) | H+ + Malonyl-[acyl-carrier protein] + Cis-tetradec-7-enoyl-[acyl-carrier protein] (n-C14:1) → 3-oxo-cis-palm-9-eoyl-[acyl-carrier protein] + Acyl carrier protein + CO2 | cytosol | 2.3.1.41 | WP_089754964.1 or WP_089755479.1 or WP_089755494.1 or WP_089755719.1 or WP_089756653.1 | -
3-oxoacyl-[acyl-carrier-protein] reductase (n-C16:1) | 3-oxo-cis-palm-9-eoyl-[acyl-carrier protein] + H+ + NADPH → (R)-3-hydroxy-cis-palm-9-eoyl-[acyl-carrier protein] + NADP+ | cytosol | 1.1.1.100 | WP_089755202.1 or WP_089756488.1 | -
3-hydroxyacyl-[acyl-carrier-protein] dehydratase (n-C16:1) | (R)-3-hydroxy-cis-palm-9-eoyl-[acyl-carrier protein] → H2O + Trans-3-cis-9-palmitoleoyl-[acyl-carrier protein] | cytosol | 4.2.1.61 | - | -
Enoyl-[acyl-carrier-protein] reductase (NADH) (n-C16:1) | H+ + NADH + Trans-3-cis-9-palmitoleoyl-[acyl-carrier protein] → Cis-hexadec-9-enoyl-[acyl-carrier protein] (n-C16:1) + NAD+ | cytosol | 1.3.1.9 | WP_089757208.1 | -
3-oxoacyl-[acyl-carrier-protein] synthase (n-C18:1) | H+ + Cis-hexadec-9-enoyl-[acyl-carrier protein] (n-C16:1) + Malonyl-[acyl-carrier protein] → 3-oxo-cis-vacc-11-enoyl-[acyl-carrier protein] + Acyl carrier protein + CO2 | cytosol | 2.3.1.179 | WP_089754964.1 or WP_089755479.1 or WP_089755494.1 or WP_089755719.1 or WP_089756280.1 or WP_089756653.1 | -
3-oxoacyl-[acyl-carrier-protein] reductase (n-C18:1) | 3-oxo-cis-vacc-11-enoyl-[acyl-carrier protein] + H+ + NADPH → (R)-3-hydroxy-cis-vacc-11-enoyl-[acyl-carrier protein] + NADP+ | cytosol | 1.1.1.100 | WP_089755202.1 or WP_089756488.1 | -
3-hydroxyacyl-[acyl-carrier-protein] dehydratase (n-C18:1) | (R)-3-hydroxy-cis-vacc-11-enoyl-[acyl-carrier protein] → H2O + Trans-3-cis-11-vacceoyl-[acyl-carrier protein] | cytosol | 4.2.1.61 | - | -
Enoyl-[acyl-carrier-protein] reductase (NADH) (n-C18:1) | H+ + NADH + Trans-3-cis-11-vacceoyl-[acyl-carrier protein] → NAD+ + Cis-octadec-11-enoyl-[acyl-carrier protein] (n-C18:1) | cytosol | 1.3.1.9 | WP_089757208.1 | -
Enoyl-[acyl-carrier-protein] reductase (NADPH) (n-C18:1) | H+ + NADPH + Trans-3-cis-11-vacceoyl-[acyl-carrier protein] → NADP+ + Cis-octadec-11-enoyl-[acyl-carrier protein] (n-C18:1) | cytosol | 1.3.1.10 | WP_089757208.1 | -
Enoyl-[acyl-carrier-protein] reductase (NADPH) (n-C16:1) | H+ + NADPH + Trans-3-cis-9-palmitoleoyl-[acyl-carrier protein] → Cis-hexadec-9-enoyl-[acyl-carrier protein] (n-C16:1) + NADP+ | cytosol | 1.3.1.10 | WP_089757208.1 | -
Enoyl-[acyl-carrier-protein] reductase (NADPH) (n-C14:1) | H+ + NADPH + Trans-3-cis-7-myristoleoyl-[acyl-carrier protein] → NADP+ + Cis-tetradec-7-enoyl-[acyl-carrier protein] (n-C14:1) | cytosol | 1.3.1.10 | WP_089757208.1 | -
Enoyl-[acyl-carrier-protein] reductase (NADPH) (n-C12:1) | H+ + NADPH + Trans-3-cis-5-dodecenoyl-[acyl-carrier protein] → Cis-dodec-5-enoyl-[acyl-carrier protein] (n-C12:1) + NADP+ | cytosol | 1.3.1.10 | WP_089757208.1 | -
Enoyl-[acyl-carrier-protein] reductase (NADPH) (n-C8:0) | H+ + NADPH + Trans-Oct-2-enoyl-[acyl-carrier protein] → NADP+ + Octanoyl-ACP (n-C8:0ACP) | cytosol | 2.3.1.86 | WP_089757208.1 | -
Enoyl-[acyl-carrier-protein] reductase (NADPH) (n-C6:0) | H+ + NADPH + Trans-Hex-2-enoyl-[acyl-carrier protein] → Hexanoyl-ACP (n-C6:0ACP) + NADP+ | cytosol | 2.3.1.86 | WP_089757208.1 | -
Enoyl-[acyl-carrier-protein] reductase (NADPH) (n-C4:0) | But-2-enoyl-[acyl-carrier protein] + H+ + NADPH → Butyryl-ACP (n-C4:0ACP) + NADP+ | cytosol | 2.3.1.86 | WP_089757208.1 | -
D-alanine-D-alanine ligase (reversible) | 2 D-Alanine + ATP ⇌ ADP + D-Alanyl-D-alanine + H+ + Phosphate | cytosol | 6.3.2.4 | WP_089754251.1 | -
UDP-N-acetylmuramoyl-L-alanyl-D-glutamyl-meso-2,6-diaminopimeloyl-D-alanyl-D-alanine synthetase | D-Alanyl-D-alanine + ATP + UDP-N-acetylmuramoyl-L-alanyl-D-gamma-glutamyl-meso-2,6-diaminopimelate → ADP + H+ + Phosphate + UDP-N-acetylmuramoyl-L-alanyl-D-glutamyl-meso-2,6-diaminopimeloyl-D-alanyl-D-alanine | cytosol | 6.3.2.10 | WP_089755737.1 | -
Phospho-N-acetylmuramoyl-pentapeptide-transferase (meso-2,6-diaminopimelate) | Undecaprenyl phosphate + UDP-N-acetylmuramoyl-L-alanyl-D-glutamyl-meso-2,6-diaminopimeloyl-D-alanyl-D-alanine → Undecaprenyl-diphospho-N-acetylmuramoyl-L-alanyl-D-glutamyl-meso-2,6-diaminopimeloyl-D-alanyl-D-alanine + UMP | cytosol | 2.7.8.13 | WP_089755278.1 | -
UDP-N-acetylglucosamine-N-acetylmuramyl-(pentapeptide)pyrophosphoryl-undecaprenol N-acetylglucosamine transferase | UDP-N-acetyl-D-glucosamine + Undecaprenyl-diphospho-N-acetylmuramoyl-L-alanyl-D-glutamyl-meso-2,6-diaminopimeloyl-D-alanyl-D-alanine → H+ + Undecaprenyl-diphospho-N-acetylmuramoyl-(N-acetylglucosamine)-L-ala-D-glu-meso-2,6-diaminopimeloyl-D-ala-D-ala + UDP | cytosol | 2.4.1.227 | WP_089755275.1 | -
Fatty-acid-CoA ligase (decanoate transport via vectoral Co-A coupling) | ATP [cytosol] + CoA [cytosol] + Decanoate (n-C10:0) [periplasm] + H+ [periplasm] → AMP [cytosol] + Decanoyl-CoA (n-C10:0CoA) [cytosol] + H+ [cytosol] + Diphosphate [cytosol] | several | - | WP_089756508.1 | -
Fatty-acid-CoA ligase (dodecanoate transport via vectoral Co-A coupling) | ATP [cytosol] + CoA [cytosol] + Dodecanoate (n-C12:0) [periplasm] + H+ [periplasm] → AMP [cytosol] + Dodecanoyl-CoA (n-C12:0CoA) [cytosol] + H+ [cytosol] + Diphosphate [cytosol] | several | - | WP_089756508.1 | -
Fatty-acid-CoA ligase (tetradecanoate transport via vectoral Co-A coupling) | ATP [cytosol] + CoA [cytosol] + H+ [periplasm] + Tetradecanoate (n-C14:0) [periplasm] → AMP [cytosol] + H+ [cytosol] + Diphosphate [cytosol] + Tetradecanoyl-CoA (n-C14:0CoA) [cytosol] | several | - | WP_089756508.1 | -
Fatty-acid-CoA thioesterase (tetradecanoate) | H2O + Tetradecanoyl-CoA (n-C14:0CoA) → CoA + H+ + Tetradecanoate (n-C14:0) | cytosol | 3.1.2.2 | WP_089755454.1 | -
Fatty-acid-CoA ligase (tetradecenoate transport via vectoral Co-A coupling) | ATP [cytosol] + CoA [cytosol] + H+ [periplasm] + Tetradecenoate (n-C14:1) [periplasm] → AMP [cytosol] + H+ [cytosol] + Diphosphate [cytosol] + Tetradecenoyl-CoA (n-C14:1CoA) [cytosol] | several | - | - | -
Fatty-acid-CoA ligase (hexadecanoate transport via vectoral Co-A coupling) | ATP [cytosol] + CoA [cytosol] + H+ [periplasm] + Hexadecanoate (n-C16:0) [periplasm] → AMP [cytosol] + H+ [cytosol] + Palmitoyl-CoA (n-C16:0CoA) [cytosol] + Diphosphate [cytosol] | several | - | WP_089756508.1 | -
Fatty-acid-CoA thioesterase (hexadecanoate) | H2O + Palmitoyl-CoA (n-C16:0CoA) → CoA + H+ + Hexadecanoate (n-C16:0) | cytosol | 3.1.2.22 | WP_089755454.1 | -
Fatty-acid-CoA ligase (hexadecenoate transport via vectoral Co-A coupling) | ATP [cytosol] + CoA [cytosol] + H+ [periplasm] + Hexadecenoate (n-C16:1) [periplasm] → AMP [cytosol] + H+ [cytosol] + Hexadecenoyl-CoA (n-C16:1CoA) [cytosol] + Diphosphate [cytosol] | several | - | - | -
Fatty-acid-CoA thioesterase (hexadecenoate) | H2O + Hexadecenoyl-CoA (n-C16:1CoA) → CoA + H+ + Hexadecenoate (n-C16:1) | cytosol | - | WP_089755454.1 | -
Fatty-acid-CoA ligase (octadecanoate transport via vectoral Co-A coupling) | ATP [cytosol] + CoA [cytosol] + H+ [periplasm] + Octadecanoate (n-C18:0) [periplasm] → AMP [cytosol] + H+ [cytosol] + Diphosphate [cytosol] + Stearoyl-CoA (n-C18:0CoA) [cytosol] | several | - | - | -
Fatty-acid-CoA ligase (octadecenoate transport via vectoral Co-A coupling) | ATP [cytosol] + CoA [cytosol] + H+ [periplasm] + Octadecenoate (n-C18:1) [periplasm] → AMP [cytosol] + H+ [cytosol] + Octadecenoyl-CoA (n-C18:1CoA) [cytosol] + Diphosphate [cytosol] | several | - | - | -
Fatty-acid-CoA ligase (hexanoate transport via vectoral Co-A coupling) | ATP [cytosol] + CoA [cytosol] + H+ [periplasm] + Hexanoate (n-C6:0) [periplasm] → AMP [cytosol] + H+ [cytosol] + Hexanoyl-CoA (n-C6:0CoA) [cytosol] + Diphosphate [cytosol] | several | - | WP_089756508.1 | -
Fatty-acid-CoA ligase (octanoate transport via vectoral Co-A coupling) | ATP [cytosol] + CoA [cytosol] + H+ [periplasm] + Octanoate (n-C8:0) [periplasm] → AMP [cytosol] + H+ [cytosol] + Octanoyl-CoA (n-C8:0CoA) [cytosol] + Diphosphate [cytosol] | several | - | WP_089756508.1 | -
Glucosamine-1-phosphate N-acetyltransferase | Acetyl-CoA + D-Glucosamine 1-phosphate → N-Acetyl-D-glucosamine 1-phosphate + CoA + H+ | cytosol | 2.3.1.157 | WP_089756394.1 | -
UDP-N-acetylglucosamine diphosphorylase | N-Acetyl-D-glucosamine 1-phosphate + H+ + UTP → Diphosphate + UDP-N-acetyl-D-glucosamine | cytosol | 2.7.7.23 | WP_089756394.1 | -
UDP-N-acetylglucosamine 1-carboxyvinyltransferase | Phosphoenolpyruvate + UDP-N-acetyl-D-glucosamine → Phosphate + UDP-N-acetyl-3-O-(1-carboxyvinyl)-D-glucosamine | cytosol | 2.5.1.7 | WP_089756063.1 | -
UDP-N-acetylenolpyruvoylglucosamine reductase | H+ + NADPH + UDP-N-acetyl-3-O-(1-carboxyvinyl)-D-glucosamine → NADP+ + UDP-N-acetylmuramate | cytosol | 1.3.1.98 | WP_089756072.1 | -
UDP-N-acetylmuramoyl-L-alanine synthetase | L-Alanine + ATP + UDP-N-acetylmuramate → ADP + H+ + Phosphate + UDP-N-acetylmuramoyl-L-alanine | cytosol | 6.3.2.8 | WP_089753572.1 or WP_089755273.1 | -
UDP-N-acetylmuramoyl-L-alanyl-D-glutamate synthetase | ATP + D-Glutamate + UDP-N-acetylmuramoyl-L-alanine → ADP + H+ + Phosphate + UDP-N-acetylmuramoyl-L-alanyl-D-glutamate | cytosol | 6.3.2.9 | WP_089755277.1 | -
UDP-N-acetylmuramoyl-L-alanyl-D-glutamyl-meso-2,6-diaminopimelate synthetase | Meso-2,6-Diaminoheptanedioate + ATP + UDP-N-acetylmuramoyl-L-alanyl-D-glutamate → ADP + H+ + Phosphate + UDP-N-acetylmuramoyl-L-alanyl-D-gamma-glutamyl-meso-2,6-diaminopimelate | cytosol | 6.3.2.13 | WP_089755279.1 | -
UTP-glucose-1-phosphate uridylyltransferase (irreversible) | D-Glucose 1-phosphate + H+ + UTP → Diphosphate + UDPglucose | cytosol | 2.7.7.9 | WP_089754442.1 | -
UDPglucose 6-dehydrogenase | H2O + 2 NAD+ + UDPglucose → 3 H+ + 2 NADH + UDP-D-glucuronate | cytosol | 1.1.1.22 | WP_089754757.1 | -
Glutamine-fructose-6-phosphate transaminase | D-Fructose 6-phosphate + L-Glutamine → D-Glucosamine 6-phosphate + L-Glutamate | cytosol | 2.6.1.16 | WP_089753751.1 | -
Phosphoglucosamine mutase | D-Glucosamine 1-phosphate ⇌ D-Glucosamine 6-phosphate | cytosol | 5.4.2.10 | - | -
Glutamate racemase | D-Glutamate ⇌ L-Glutamate | cytosol | 5.1.1.3 | WP_089754076.1 | -
Murein polymerizing transglycosylase | 2 Undecaprenyl-diphospho-N-acetylmuramoyl-(N-acetylglucosamine)-L-ala-D-glu-meso-2,6-diaminopimeloyl-D-ala-D-ala → 2 H+ + Two linked disacharide pentapeptide murein units (uncrosslinked, middle of chain) + 2 Undecaprenyl diphosphate | extracellular space | - | WP_089756604.1 | -
Murein crosslinking transpeptidase 1A:(A2pm->D-ala) (periplasm) | Two linked disacharide pentapeptide murein units (uncrosslinked, middle of chain) → D-Alanine + Two disacharide linked murein units, pentapeptide crosslinked tetrapeptide (A2pm->D-ala) (middle of chain) | extracellular space | - | WP_089756604.1 | -
Murein crosslinking transpeptidase 1B:(A2pm->A2pm) (periplasm) | Two linked disacharide pentapeptide murein units (uncrosslinked, middle of chain) → D-Alanyl-D-alanine + Two disacharide linked murein units, pentapeptide corsslinked tripeptide (A2pm->A2pm) (middle of chain) | extracellular space | - | WP_089756604.1 | -
Murein polymerizing transglycosylase 2 (three linked units) | Two linked disacharide pentapeptide murein units (uncrosslinked, middle of chain) + Undecaprenyl-diphospho-N-acetylmuramoyl-(N-acetylglucosamine)-L-ala-D-glu-meso-2,6-diaminopimeloyl-D-ala-D-ala → H+ + Three linked disacharide pentapeptide murein units (uncrosslinked, middle of chain) + Undecaprenyl diphosphate | extracellular space | - | WP_089756604.1 | -
Murein crosslinking transpeptidase 1A:(A2pm->D-ala) (periplasm) | Three linked disacharide pentapeptide murein units (uncrosslinked, middle of chain) → 2 D-Alanine + Three disacharide linked murein units (pentapeptide crosslinked tetrapeptide (A2pm->D-ala) tetrapeptide corsslinked tetrapeptide (A2pm->D-ala)) (middle of chain) | extracellular space | - | WP_089756604.1 | -
Undecaprenyl-diphosphatase (periplasm) | H2O + Undecaprenyl diphosphate → H+ + Phosphate + Undecaprenyl phosphate | extracellular space | - | WP_089752970.1 | -
DTDP-4-dehydrorhamnose reductase | DTDP-4-dehydro-6-deoxy-L-mannose + H+ + NADPH → DTDP-L-rhamnose + NADP+ | cytosol | 1.1.1.133 | WP_089755527.1 or WP_089755592.1 | -
Undecaprenyl-diphosphatase | H2O + Undecaprenyl diphosphate → H+ + Phosphate + Undecaprenyl phosphate | cytosol | - | WP_089752970.1 | -
Undecaprenyl phosphate 4-amino-4-deoxy L-arabinose synthase | Undecaprenyl phosphate + Uridine 5''-diphospho-{beta}-4-deoxy-4-amino-L-arabinose → Undecaprenyl phosphate-4-amino-4-deoxy-L-arabinose + UDP | cytosol | - | WP_089756024.1 or WP_089756966.1 | -
GDP-mannose phyrophosphatase | GDP-D-mannose + H2O → GMP + 2 H+ + D-Mannose 1-phosphate | cytosol | 3.6.1.21 | WP_089756864.1 | -
Mannose-1-phosphate guanylyltransferase (GDP) | GDP + H+ + D-Mannose 1-phosphate → GDP-D-mannose + Phosphate | cytosol | 2.7.7.22 | WP_089755554.1 | -

Subsystem: Cell Envelope Biosynthesis